Organism: Upupa epops. Proteins placed by automatic annotation (unreviewed entries).

Other members. Genes: Fads2 (UPUEPO_R06656, A0A7K6AJQ8), Fads1_2 (UPUEPO_R09118, A0A7K6B6I5)

Pathway: polyunsaturated fatty acid biosynthesis (lipid metabolism) in Upupa epops.
